A KEGG organism pathway
Organism: Desulfoluna limicola (Prokaryotes > Bacteria > Thermodesulfobacteriota > Desulfoluna)
Projected from a reference pathway through KEGG orthologs, so not all of it need apply to this organism.

## Reactions
* L-Tyrosine => L-Tyrosyl-tRNA(Tyr). ATP + L-Tyrosine + tRNA(Tyr) <=> AMP + Diphosphate + L-Tyrosyl-tRNA(Tyr) (R02918, EC 6.1.1.1). Catalysed by tyrosyl-tRNA synthetase: tyrS1 (DSLASN_41910).
* L-Alanine => L-Alanyl-tRNA. ATP + L-Alanine + tRNA(Ala) <=> AMP + Diphosphate + L-Alanyl-tRNA (R03038, EC 6.1.1.7). Catalysed by alanyl-tRNA synthetase: alaS (DSLASN_05680).
* L-Arginine => L-Arginyl-tRNA(Arg). ATP + L-Arginine + tRNA(Arg) <=> AMP + Diphosphate + L-Arginyl-tRNA(Arg) (R03646, EC 6.1.1.19). Catalysed by arginyl-tRNA synthetase: argS (DSLASN_38680).
* L-Asparagine => L-Asparaginyl-tRNA(Asn). ATP + L-Asparagine + tRNA(Asn) <=> AMP + Diphosphate + L-Asparaginyl-tRNA(Asn) (R03648, EC 6.1.1.22). Catalysed by asparaginyl-tRNA synthetase: asnS (DSLASN_37820).
* L-Asparaginyl-tRNA(Asn) => L-Aspartyl-tRNA(Asn). L-Asparaginyl-tRNA(Asn) + L-Glutamate + Orthophosphate + ADP <=> L-Aspartyl-tRNA(Asn) + L-Glutamine + ATP + H2O (R04212, EC 6.3.5.6). Catalysed by aspartyl-tRNA(Asn)/glutamyl-tRNA(Gln) amidotransferase subunit A: gatA_2 (DSLASN_38640); aspartyl-tRNA(Asn)/glutamyl-tRNA(Gln) amidotransferase subunit B: gatB (DSLASN_36310); aspartyl-tRNA(Asn)/glutamyl-tRNA(Gln) amidotransferase subunit C: gatC (DSLASN_38650).
* L-Cysteine => L-Cysteinyl-tRNA(Cys). ATP + L-Cysteine + tRNA(Cys) <=> AMP + Diphosphate + L-Cysteinyl-tRNA(Cys) (R03650, EC 6.1.1.16). Catalysed by cysteinyl-tRNA synthetase: cysS (DSLASN_14500), DSLASN_22220.
* L-Glutamine => Glutaminyl-tRNA. ATP + L-Glutamine + tRNA(Gln) <=> AMP + Diphosphate + Glutaminyl-tRNA (R03652, EC 6.1.1.18). Catalysed by glutaminyl-tRNA synthetase: glnS (DSLASN_14520).
* Glutaminyl-tRNA => L-Glutamyl-tRNA(Gln). Glutaminyl-tRNA + L-Glutamate + Orthophosphate + ADP <=> L-Glutamyl-tRNA(Gln) + L-Glutamine + ATP + H2O (R03905, EC 6.3.5.7). Catalysed by aspartyl-tRNA(Asn)/glutamyl-tRNA(Gln) amidotransferase subunit A: gatA_2; aspartyl-tRNA(Asn)/glutamyl-tRNA(Gln) amidotransferase subunit B: gatB; aspartyl-tRNA(Asn)/glutamyl-tRNA(Gln) amidotransferase subunit C: gatC.
* Glycine => Glycyl-tRNA(Gly). ATP + Glycine + tRNA(Gly) <=> AMP + Diphosphate + Glycyl-tRNA(Gly) (R03654, EC 6.1.1.14). Catalysed by glycyl-tRNA synthetase alpha chain: glyQ (DSLASN_14680); glycyl-tRNA synthetase beta chain: glyS (DSLASN_14670).
* L-Histidine => L-Histidyl-tRNA(His). ATP + L-Histidine + tRNA(His) <=> AMP + Diphosphate + L-Histidyl-tRNA(His) (R03655, EC 6.1.1.21). Catalysed by histidyl-tRNA synthetase: hisS (DSLASN_31360).
* L-Isoleucine => L-Isoleucyl-tRNA(Ile). ATP + L-Isoleucine + tRNA(Ile) <=> AMP + Diphosphate + L-Isoleucyl-tRNA(Ile) (R03656, EC 6.1.1.5). Catalysed by isoleucyl-tRNA synthetase: ileS (DSLASN_21320).
* L-Leucine => L-Leucyl-tRNA. ATP + L-Leucine + tRNA(Leu) <=> AMP + Diphosphate + L-Leucyl-tRNA (R03657, EC 6.1.1.4). Catalysed by leucyl-tRNA synthetase: leuS (DSLASN_17660).
* L-Lysine => L-Lysyl-tRNA. ATP + L-Lysine + tRNA(Lys) <=> AMP + Diphosphate + L-Lysyl-tRNA (R03658, EC 6.1.1.6). Catalysed by lysyl-tRNA synthetase, class II: lysS (DSLASN_07080).
* L-Methionine => L-Methionyl-tRNA. ATP + L-Methionine + tRNA(Met) <=> AMP + Diphosphate + L-Methionyl-tRNA (R03659, EC 6.1.1.10). Catalysed by methionyl-tRNA synthetase: metG (DSLASN_22290).
* L-Methionyl-tRNA + 10-Formyltetrahydrofolate <=> Tetrahydrofolate + N-Formylmethionyl-tRNA (R03940, EC 2.1.2.9). Catalysed by methionyl-tRNA formyltransferase: fmt (DSLASN_15510).
* L-Phenylalanine => L-Phenylalanyl-tRNA(Phe). ATP + L-Phenylalanine + tRNA(Phe) <=> AMP + Diphosphate + L-Phenylalanyl-tRNA(Phe) (R03660, EC 6.1.1.20). Catalysed by phenylalanyl-tRNA synthetase alpha chain: pheS (DSLASN_36100); phenylalanyl-tRNA synthetase beta chain: pheT (DSLASN_36090).
* L-Proline => L-Prolyl-tRNA(Pro). ATP + L-Proline + tRNA(Pro) <=> AMP + Diphosphate + L-Prolyl-tRNA(Pro) (R03661, EC 6.1.1.15). Catalysed by prolyl-tRNA synthetase: proS (DSLASN_36640).
* L-Serine => L-Seryl-tRNA(Ser). ATP + L-Serine + tRNA(Ser) <=> AMP + Diphosphate + L-Seryl-tRNA(Ser) (R03662, EC 6.1.1.11). Catalysed by seryl-tRNA synthetase: serS (DSLASN_34990).
* L-Threonine => L-Threonyl-tRNA(Thr). ATP + L-Threonine + tRNA(Thr) <=> AMP + Diphosphate + L-Threonyl-tRNA(Thr) (R03663, EC 6.1.1.3). Catalysed by threonyl-tRNA synthetase: thrS (DSLASN_00150).
* L-Tryptophan => L-Tryptophanyl-tRNA(Trp). ATP + L-Tryptophan + tRNA(Trp) <=> AMP + Diphosphate + L-Tryptophanyl-tRNA(Trp) (R03664, EC 6.1.1.2). Catalysed by tryptophanyl-tRNA synthetase: trpS (DSLASN_07030), DSLASN_43990.
* L-Valine => L-Valyl-tRNA(Val). ATP + L-Valine + tRNA(Val) <=> AMP + Diphosphate + L-Valyl-tRNA(Val) (R03665, EC 6.1.1.9). Catalysed by valyl-tRNA synthetase: valS (DSLASN_16600).
* L-Aspartate => L-Aspartyl-tRNA(Asp). tRNA(Asp) + L-Aspartate + ATP <=> L-Aspartyl-tRNA(Asp) + Diphosphate + AMP (R05577, EC 6.1.1.12). Catalysed by aspartyl-tRNA synthetase: aspS (DSLASN_31380).
* L-Glutamate => L-Glutamyl-tRNA(Glu). tRNA(Glu) + L-Glutamate + ATP <=> L-Glutamyl-tRNA(Glu) + Diphosphate + AMP (R05578, EC 6.1.1.17). Catalysed by glutamyl-tRNA synthetase: gltX (DSLASN_36470).
* L-Serine => L-Seryl-tRNA(Sec). ATP + L-Serine + tRNA(Sec) <=> AMP + Diphosphate + L-Seryl-tRNA(Sec) (R08218, EC 6.1.1.11). Catalysed by seryl-tRNA synthetase: serS.
* L-Seryl-tRNA(Sec) => L-Selenocysteinyl-tRNA(Sec). L-Seryl-tRNA(Sec) + Selenophosphoric acid <=> L-Selenocysteinyl-tRNA(Sec) + Orthophosphate (R08219, EC 2.9.1.1). Catalysed by L-seryl-tRNA(Ser) seleniumtransferase: selA (DSLASN_31430).

## Other genes on the map
* DSLASN_t00730: tRNA-Ala [K14218]
* DSLASN_t00750: tRNA-Ala [K14218]
* DSLASN_t00770: tRNA-Ala [K14218]
* DSLASN_t00810: tRNA-Ala [K14218]
* DSLASN_t00260: tRNA-Arg [K14219]
* DSLASN_t00270: tRNA-Arg [K14219]
* DSLASN_t00280: tRNA-Arg [K14219]
* DSLASN_t00290: tRNA-Arg [K14219]
* DSLASN_t00300: tRNA-Arg [K14219]
* DSLASN_t00350: tRNA-Arg [K14219]
* DSLASN_t00470: tRNA-Arg [K14219]
* DSLASN_t00640: tRNA-Arg [K14219]
* DSLASN_t00830: tRNA-Arg [K14219]
* DSLASN_t00540: tRNA-Asn [K14220]
* DSLASN_t00530: tRNA-Asp [K14221]
* DSLASN_t00620: tRNA-Asp [K14221]
* DSLASN_t00790: tRNA-Asp [K14221]
* DSLASN_t00110: tRNA-Cys [K14222]
* DSLASN_t00130: tRNA-Cys [K14222]
* DSLASN_t00560: tRNA-Gln [K14223]
* DSLASN_t00760: tRNA-Gln [K14223]
* DSLASN_t00420: tRNA-Glu [K14224]
* DSLASN_t00440: tRNA-Glu [K14224]
* DSLASN_t00630: tRNA-Glu [K14224]
* DSLASN_t00800: tRNA-Glu [K14224]
* DSLASN_t00040: tRNA-Gly [K14225]
* DSLASN_t00100: tRNA-Gly [K14225]
* DSLASN_t00140: tRNA-Gly [K14225]
* DSLASN_t00600: tRNA-Gly [K14225]
* DSLASN_t00670: tRNA-Gly [K14225]
* DSLASN_t00480: tRNA-His [K14226]
* DSLASN_t00820: tRNA-His [K14226]
* DSLASN_t00720: tRNA-Ile [K14227]
* DSLASN_t00740: tRNA-Ile [K14227]
* DSLASN_t00010: tRNA-Leu [K14228]
* DSLASN_t00050: tRNA-Leu [K14228]
* DSLASN_t00060: tRNA-Leu [K14228]
* DSLASN_t00070: tRNA-Leu [K14228]
* DSLASN_t00080: tRNA-Leu [K14228]
* DSLASN_t00090: tRNA-Leu [K14228]
* DSLASN_t00120: tRNA-Leu [K14228]
* DSLASN_t00150: tRNA-Leu [K14228]
* DSLASN_t00170: tRNA-Leu [K14228]
* DSLASN_t00320: tRNA-Leu [K14228]
* DSLASN_t00330: tRNA-Leu [K14228]
* DSLASN_t00340: tRNA-Leu [K14228]
* DSLASN_t00390: tRNA-Leu [K14228]
* DSLASN_t00190: tRNA-Lys [K14229]
* DSLASN_t00210: tRNA-Lys [K14229]
* DSLASN_t00230: tRNA-Lys [K14229]
* DSLASN_t00250: tRNA-Lys [K14229]
* DSLASN_t00430: tRNA-Lys [K14229]
* DSLASN_t00450: tRNA-Lys [K14229]
* DSLASN_t00020: tRNA-Met [K14230]
* DSLASN_t00030: tRNA-Met [K14230]
* DSLASN_t00360: tRNA-Met [K14230]
* DSLASN_t00370: tRNA-Met [K14230]
* DSLASN_t00380: tRNA-Met [K14230]
* DSLASN_t00400: tRNA-Met [K14230]
* DSLASN_t00410: tRNA-Met [K14230]
* DSLASN_t00460: tRNA-Met [K14230]
* DSLASN_t00610: tRNA-Phe [K14231]
* DSLASN_t00780: tRNA-Phe [K14231]
* DSLASN_t00310: tRNA-Pro [K14232]
* DSLASN_t00510: tRNA-Pro [K14232]
* DSLASN_t00700: tRNA-Pro [K14232]
* DSLASN_t00710: tRNA-Pro [K14232]
* DSLASN_t00490: tRNA-Ser [K14233]
* DSLASN_t00580: tRNA-Ser [K14233]
* DSLASN_t00590: tRNA-Ser [K14233]
* DSLASN_t00500: tRNA-Thr [K14234]
* DSLASN_t00650: tRNA-Thr [K14234]
* DSLASN_t00680: tRNA-Thr [K14234]
* DSLASN_t00690: tRNA-Trp [K14235]
* DSLASN_t00660: tRNA-Tyr [K14236]
* DSLASN_t00180: tRNA-Val [K14237]
* DSLASN_t00200: tRNA-Val [K14237]
* DSLASN_t00220: tRNA-Val [K14237]
* DSLASN_t00240: tRNA-Val [K14237]
* DSLASN_t00520: tRNA-Val [K14237]
* DSLASN_t00570: tRNA-Val [K14237]
* DSLASN_t00160: tRNA-Sec [K14238]

The pathway described above: Aminoacyl-tRNA biosynthesis - Desulfoluna limicola
KEGG pathway dek00970
Class: Genetic Information Processing > Translation
